Lipoprotein biosynthesis (diacylglyceryl transfer) in Blautia liquoris

Class: Protein modification. Proteins placed by automatic annotation (unreviewed entries).

Member: phosphatidylglycerol--prolipoprotein diacylglyceryl transferase (EC 2.5.1.145). Genes: lgt (INP51_15475, A0A7M2RIE9)
  L-cysteinyl-[prolipoprotein] + a 1,2-diacyl-sn-glycero-3-phospho-(1'-sn-glycerol) = an S-1,2-diacyl-sn-glyceryl-L-cysteinyl-[prolipoprotein] + sn-glycerol 1-phosphate + H(+) [RHEA:56712]
